One subsystem of Haecon_GEMv07 (haecon-GEM), a genome-scale metabolic model of Haemonchus contortus: 15 reactions and 11 genes.

1. xylitol:NADP+ oxidoreductase
   D-xylose + H+ + NADPH <=> NADP+ + xylitol  (cytosol)
   Genes: V3C99_000626

2. xylitol:NAD oxidoreductase
   NAD+ + xylitol => H+ + L-xylulose + NADH  (cytosol)
   Genes: V3C99_011064 or V3C99_011065
   Evidence: PMID 13373783

3. Xylitol:NADP+ 4-oxidoreductase (L-xylulose-forming)
   H+ + L-xylulose + NADPH => NADP+ + xylitol  (cytosol)
   Genes: V3C99_014409
   Evidence: PMID 28341, 4397414, 6821187

4. xylitol:NAD+ 2-oxidoreductase (D-xylulose-forming)
   NAD+ + xylitol => D-xylulose + H+ + NADH  (cytosol)
   Genes: V3C99_016930 or V3C99_016950

5. ATP:D-xylulose 5-phosphotransferase
   ADP + D-xylulose-5-phosphate + H+ <=> ATP + D-xylulose  (cytosol)
   Genes: V3C99_002403

6. L-arabinitol:NAD+ 4-oxidoreductase (L-xylulose-forming)
   H+ + L-xylulose + NADH <=> L-arabitol + NAD+  (cytosol)

7. 3-Dehydro-L-gulonate carboxy-lyase
   3-dehydro-L-gulonate + H+ <=> CO2 + L-xylulose  (cytosol)

8. L-Arabitol:NADP+ 1-oxidoreductase
   H+ + L-arabinose + NADPH => L-arabitol + NADP+  (cytosol)
   Genes: V3C99_000626

9. L-gulonate:NADP+ 6-oxidoreductase
   glucuronate + H+ + NADPH <=> L-gulonate + NADP+  (endoplasmic reticulum)
   Genes: V3C99_000626

10. L-Gulonate:NAD+ 3-oxidoreductase
   3-dehydro-L-gulonate + H+ + NADH <=> L-gulonate + NAD+  (cytosol)
   Genes: V3C99_005752

11. L-gulonate:NADP+ 6-oxidoreductase
   glucuronate + H+ + NADPH <=> L-gulonate + NADP+  (cytosol)
   Genes: V3C99_000626
   Evidence: PMID 1748675

12. ATP:D-ribulose 5-phosphotransferase
   ATP + D-ribulose => ADP + H+ + ribulose-5-phosphate  (cytosol)
   Genes: V3C99_012176

13. MAR08727
   H2O + UDP-glucuronate => D-glucuronate 1-phosphate + 2 H+ + UMP  (cytosol)
   Genes: V3C99_014324

14. MAR08728
   D-glucuronate 1-phosphate + H2O => glucuronate + Pi  (cytosol)

15. UDP-glucuronate glucuronohydrolase
   H2O + UDP-glucuronate => glucuronate + H+ + UDP  (cytosol)
   Genes: V3C99_006636

Subsystem: Pentose and glucuronate interconversions